Organism: Centipeda artemidis F0399. Proteins placed by automatic annotation (unreviewed entries).

Sub-pathway: (S)-malate from fumarate
Step 1 of 1: fumarate hydratase (EC 4.2.1.2). Genes: fumC (HMPREF9555_01184, E7N2G8)
  (S)-malate = fumarate + H2O [RHEA:12460]

Sub-pathway: succinate from succinyl-CoA (ligase route)
Step 1 of 1: succinate--CoA ligase (ADP-forming) (EC 6.2.1.5); succinate--CoA ligase (GDP-forming) (EC 6.2.1.4). Genes: sucD (HMPREF9555_00755, E7N1A2), sucC (HMPREF9555_00756, E7N1A3)
  succinate + ATP + CoA = succinyl-CoA + ADP + phosphate [RHEA:17661]
  GTP + succinate + CoA = succinyl-CoA + GDP + phosphate [RHEA:22120]

Pathway: tricarboxylic acid cycle (carbohydrate metabolism) in Centipeda artemidis F0399.
